Cell cycle organisation > cell cycle control > regulation > regulatory kinase (WEE1)
Brassica rapa, MapMan bin assignment (PLAZA 5.0)

Identifier: 13.1.2.4
Parent bin: Cell cycle organisation > cell cycle control > regulation

Genes assigned to this bin (2):
- BraA08t35647Z
- BraA09t42188Z
